Flp/Tad pili in Oceanihabitans IOP 32

Genome GCF_009498295.1 (Bacteroidota); 1 of 12 orthologous groups present.

- TadD, Flp/Tad pilus assembly pilotin TadD, contains TPR repeats (COG5010): FEZ18_RS00580 (WP_153266512.1, 630 aa), FEZ18_RS12095 (WP_153268556.1, 417 aa)
Not found in this genome: CpaA (COG4960), CpaB (COG3745), CpaC (COG4964), CpaE (COG4963), CpaF (COG4962), Flp (COG3847), RcpB (COG6008), TadB (COG4965), TadC (COG2064), TadE (COG4961), TadF (COG6007)
